One subsystem of AGORA2 Cetobacterium somerae ATCC BAA 47401, a genome-scale metabolic model of Cetobacterium somerae ATCC BAA 47401, version 2.01: 5 reactions and 5 genes.

1. Acetyl Coenzyme A C-Acetyltransferase, EC 2.3.1.9
   2 Acetyl-CoA ⇌ Acetoacetyl-CoA + CoA  (cytosol)
   Genes: (g.209858.CDS.2485 or g.209858.CDS.1379) or (g.209858.CDS.2485 or g.209858.CDS.1379)
   Rhea 21039; KEGG R00238; MetaNetX MNXR95194

2. tryptophan synthase (indoleglycerol phosphate), EC 4.2.1.20
   C-(3-Indolyl)-glycerol 3-phosphate + L-serine → Glyceraldehyde 3-phosphate + H2O + L-tryptophan  (cytosol)
   Genes: g.209858.CDS.1779
   MetaNetX MNXR7565

3. Tryptophanase (L-tryptophan) irreversible
   H2O + L-tryptophan → Indole + Ammonium + Pyruvate  (cytosol)
   Genes: g.209858.CDS.2013 or g.209858.CDS.1194

4. tryptophan synthase (indole), EC 4.2.1.122, 4.2.1.20
   Indole + L-serine → H2O + L-tryptophan  (cytosol)
   Genes: g.209858.CDS.1779

5. tryptophan synthase (indoleglycerol phosphate), EC 4.1.2.8, 4.2.1.20
   C-(3-Indolyl)-glycerol 3-phosphate → Glyceraldehyde 3-phosphate + Indole  (cytosol)
   Genes: g.209858.CDS.1779

Genes: g.209858.CDS.2485, g.209858.CDS.1379, g.209858.CDS.2013, g.209858.CDS.1194, g.209858.CDS.1779

Subsystem: Tryptophan metabolism